Thymidylate biosynthesis in Granulosicoccus antarcticus IMCC3135

Genome GCF_002215215.1 (Gammaproteobacteria); 4 of 7 orthologous groups present.

- Dcd, dCTP deaminase (COG0717; EC 3.5.4.13): IMCC3135_RS01520 (WP_088915977.1, 189 aa)
- Dut, dUTP pyrophosphatase (dUTPase) (COG0756; EC 3.6.1.23): IMCC3135_RS32530 (WP_088921384.1, 152 aa)
- ThyA, Thymidylate synthase (COG0207; EC 2.1.1.45): IMCC3135_RS10175 (WP_088917502.1, 264 aa)
- Tmk, Thymidylate kinase (COG0125; EC 2.7.4.9): IMCC3135_RS23690 (WP_088919842.1, 209 aa), IMCC3135_RS28280 (WP_088920636.1, 194 aa)
Not found in this genome: NrdD (COG1328), Dut2 (COG4508), ThyX (COG1351)
